Organism: Sphingomonas palmae. Proteins placed by automatic annotation (unreviewed entries).

Member: phosphoenolpyruvate carboxykinase (GTP) (EC 4.1.1.32). Genes: pckG (SAMN05216382_0197, A0A1H7G8Z2)
  oxaloacetate + GTP = phosphoenolpyruvate + GDP + CO2 [RHEA:10388]
Member: glucose-6-phosphate isomerase (EC 5.3.1.9). Genes: pgi (SAMN05216382_1712, A0A1H7NZS5)
  alpha-D-glucose 6-phosphate = beta-D-fructose 6-phosphate [RHEA:11816]
Member: triose-phosphate isomerase (EC 5.3.1.1). Genes: tpiA (SAMN05216382_0779, A0A1H7IKW9)
  D-glyceraldehyde 3-phosphate = dihydroxyacetone phosphate [RHEA:18585]

Pathway: gluconeogenesis (carbohydrate biosynthesis) in Sphingomonas palmae.
